Prostaglandin biosynthesis in Ananas comosus

Class: Lipid metabolism. Proteins placed by automatic annotation (unreviewed entries).

Member: prostaglandin-E synthase (EC 5.3.99.3). Genes: LOC109708246 (A0A6P5EP91)
  prostaglandin H2 = prostaglandin E2 [RHEA:12893]
  prostaglandin H2 = (12S)-hydroxy-(5Z,8E,10E)-heptadecatrienoate + malonaldehyde [RHEA:48644]
